DUMP biosynthesis in Fusarium pseudocircinatum

Class: Pyrimidine metabolism. Proteins placed by automatic annotation (unreviewed entries).

Sub-pathway: dUMP from dCTP (dUTP route)
Step 2 of 2: dUTP diphosphatase (EC 3.6.1.23). Genes: FPCIR_9470 (A0A8H5NX45)
  dUTP + H2O = dUMP + diphosphate + H(+) [RHEA:10248]
